Phytohormone action > ethylene > biosynthesis > regulatory substrate adaptor of CUL3-BTB E3 ubiquitin ligase (ETO)
Lotus japonicus, MapMan bin assignment (PLAZA 5.0)

Identifier: 11.5.1.3
Parent bin: Phytohormone action > ethylene > biosynthesis

Genes assigned to this bin (5):
- Lj5g0008806
- Lj3g0005354
- Lj6g0008539
- LjContig00141g0016359
- Lj1g0007398
